heme b biosynthesis I (aerobic)

Organism: Corchorus capsularis
Source: CcapsularisCyc enzyme list, placed on PMN pathways by enzyme name (computationally predicted pathway/genome database)

Identifier: HEME-BIOSYNTHESIS-II
Pathway class: Heme b Biosynthesis
Part of: superpathay of heme b biosynthesis from glutamate
Linked pathways: heme b -> protoheme + (2E,6E)-farnesyl diphosphate + H2O => ferroheme o + diphosphate; uroporphyrinogen-III -> tetrapyrrole biosynthesis I (from glutamate)
Evidence in the reference record: experimental

Summary (from the reference record of this pathway):
General background: Heme (protoheme, heme b) is an iron-containing prosthetic group found in many essential proteins including cytochromes and heme-containing globins. It is a porphyrin member of the cyclic tetrapyrroles. It is biosynthesized as protoheme, but different derivatives of protoheme can be formed that differ in modifications to the porphyrin ring, including how it is bound to the protein, such as for instance in heme o or heme d. The protoheme biosynthetic pathway shown here for plants is generally found in archae and some bacteria (including ECOLI) [PMID 13680202] [PMID 12177321] [PMID 16093570]. In all these organisms the tetrapyrrole biosynthesis pathway starts with glutamate (see tetrapyrrole biosynthesis I (from glutamate)). Plants biosynthesize heme and compounds derived from heme via glutamate for various biological functions such as photosynthetic and respiratory cytochromes (energy transduction), oxidases (catalase, peroxidase) employed for scavenging reactive oxygen species (ROS), hemoglobin including leghemoglobin (oxygen homeostasis) and cytochrome P450 for the production of specialized (secondary) metabolites [PMID 17416636]. There is a similar pathway for the biosynthesis of heme in E.coli and several other species of bacteria. However, it includes an enzyme, anaerobic coproporphyrinogen III oxidase (EC 1.3.99.22), that can catalyze the transition from coproporphyrinogen III to protoporphyrinogen IX without the need for molecular oxygen. This enzyme is found in many bacteria, but does not appear to be present in archaea or eukarya (the only reference for the enzyme in a eukaryote is in the organism Tetrahymena thermophila, but this finding is based on sequence analysis alone, and has not been verified biochemically) [PMID 12114526]. About the pathway: There are several branchpoints along the way from glutamate to heme that give rise to various other essential, structural related compounds of heme. One branch point at uroporphyrinogen-III leads to biosynthesis of siroheme (see siroheme biosynthesis), a heme-like prosthetic group that is found in only two but indispensable plant enzymes, sulfite and nitrite reductases [PMID 9006913]. A second branch point at protoporphyrin IX leads to biosynthesis of chlorophyll in plants (see 3,8-divinyl-chlorophyllide a biosynthesis I (aerobic, light-dependent)) and bacteriochlorophyll in photosynthetic bacteria. Two enzymes at that branchpoint, i.e. ferrochelatase [PMID 17416636] and Mg-chelatase decide whether protoporphyrin IX is channeled towards Mg-containing chlorophyllides or Fe-containing hemes. The two ferrochelatases (FC1 and FC2) found in Arabidopsis thaliana have been identified and characterized. The difference in expression pattern and localization between the two ferrochelatases has been interpreted as a division of the corresponding function. FC1 has been shown to be co-expressed with the entry enzyme of the tetrapyrrole biosynthesis I (from glutamate), i.e. glutamyl-tRNA reductase (HEMA2) and is involved under normal conditions in heme biosynthesis in non-photosynthetic tissues. However, under oxidative stress, FC1 together with HEMA2 is induced in photosynthetic tissues and contributes to heme supply for defensive hemoproteins such as cytochrome P450's. The other cooperative pair, i.e. FC2 and HEMA1 is involved under normal conditions in heme biosynthesis in photosynthetic tissues [PMID 17416636]. Two more enzymes involved in the heme biosynthesis have been characterized in Arabidopsis thaliana so far. Coproporphyrinogen III oxidase, which forms protoporphyrinogen IX by oxidative decarboxylation and protoporphyrinogen oxidase generating protoporphyrin IX the aforementioned branchpoint compound of the pathway [PMID 8982084].

Steps:
1. uroporphyrinogen-III + 4 H+ => coproporphyrinogen III + 4 CO2 (EC 4.1.1.37; UROGENDECARBOX-RXN)
   enzyme: uroporphyrinogen decarboxylase, encoded by CCACVL1_16474, CCACVL1_16010
2. coproporphyrinogen III + dioxygen + 2 H+ => protoporphyrinogen IX + 2 CO2 + 2 H2O (EC 1.3.3.3; RXN0-1461)
   enzyme: coproporphyrinogen III oxidase, encoded by CCACVL1_04683
3. protoporphyrinogen IX + 3 dioxygen => protoporphyrin IX + 3 hydrogen peroxide (EC 1.3.3.4; PROTOPORGENOXI-RXN)
   enzyme: protoporphyrinogen oxidase, encoded by CCACVL1_22019
4. protoporphyrin IX + Fe2+ => protoheme + 2 H+ (EC 4.98.1.1; PROTOHEMEFERROCHELAT-RXN; location: periplasm (sensu Gram-negative Bacteria), cytosol)
   enzyme: ferrochelatase, encoded by CCACVL1_27299, CCACVL1_01612

Genes (6): CCACVL1_16474, CCACVL1_16010, CCACVL1_04683, CCACVL1_22019, CCACVL1_27299, CCACVL1_01612
